Clusters of the STRING functional association network
Organism: Lactuca sativa
Each line gives the genes, then the name.

LSAT_9X88540, LSAT_2X44980, LSAT_3X141121, LSAT_4X2000, LSAT_5X15800, LSAT_1X62081, LSAT_3X46821, LSAT_9X121500, LSAT_1X129381, LSAT_9X46720, LSAT_5X167041, LSAT_1X71820, LSAT_2X63440, LSAT_8X137440, LSAT_7X78580, LSAT_5X36501, LSAT_4X111000, LSAT_0X3661, LSAT_1X23200, LSAT_2X37440, LSAT_7X37060, LSAT_9X48061, LSAT_4X139440 -> Mixed, incl. Histone deacetylase family, and HMGB9-like, ARID/BRIGHT DNA binding domain
LSAT_9X88540, LSAT_2X44980, LSAT_4X2000, LSAT_5X15800, LSAT_1X62081, LSAT_3X46821, LSAT_9X121500, LSAT_1X129381, LSAT_9X46720, LSAT_5X167041, LSAT_1X71820, LSAT_2X63440, LSAT_8X137440, LSAT_5X36501, LSAT_4X111000, LSAT_0X3661, LSAT_9X48061, LSAT_4X139440 -> Mixed, incl. HMGB9-like, ARID/BRIGHT DNA binding domain, and Histone deacetylase
LSAT_9X88540, LSAT_4X2000, LSAT_5X15800, LSAT_1X62081, LSAT_9X121500, LSAT_1X129381, LSAT_9X46720, LSAT_5X167041, LSAT_1X71820, LSAT_2X63440, LSAT_8X137440, LSAT_5X36501, LSAT_0X3661 -> Mixed, incl. HMGB9-like, ARID/BRIGHT DNA binding domain, and Histone deacetylase
LSAT_5X15800, LSAT_1X129381, LSAT_9X46720, LSAT_1X71820, LSAT_2X63440, LSAT_8X137440, LSAT_0X3661 -> Mixed, incl. HMGB9-like, ARID/BRIGHT DNA binding domain, and Snf2-ATP coupling, chromatin remodelling complex
LSAT_1X64820, LSAT_6X110300, LSAT_5X38140, LSAT_1X129441, LSAT_5X185180 -> Mixed, incl. Associated with SET domains, and Detection of temperature stimulus
LSAT_6X41961, LSAT_5X168621, LSAT_8X521, LSAT_8X79040, LSAT_0X37460 -> Mixed, incl. Associated with SET domains, and Detection of temperature stimulus
LSAT_7X91160, LSAT_3X37780, LSAT_4X168780, LSAT_1X24001, LSAT_9X90400, LSAT_2X39681, LSAT_6X113160, LSAT_4X77441, LSAT_4X69821, LSAT_2X93120, LSAT_4X53101 -> Mostly uncharacterized, incl. Plastid ribosome, and L21-like superfamily
LSAT_0X23001, LSAT_2X66121, LSAT_4X183381, LSAT_9X11060, LSAT_5X63200, LSAT_4X33120, LSAT_9X106641, LSAT_8X2261, LSAT_7X91740, LSAT_4X103461, LSAT_9X58321, LSAT_4X80120, LSAT_5X120381, LSAT_7X92661, LSAT_1X3221, LSAT_2X96940, LSAT_4X138820, LSAT_2X81981, LSAT_2X101021, LSAT_1X77340, LSAT_1X6521 -> Set1C/COMPASS complex, and Bromo adjacent homology domain
LSAT_2X66121, LSAT_4X183381, LSAT_9X11060, LSAT_5X63200, LSAT_4X33120, LSAT_8X2261, LSAT_7X91740, LSAT_4X103461, LSAT_5X120381, LSAT_7X92661, LSAT_1X3221, LSAT_4X138820, LSAT_2X81981, LSAT_2X101021, LSAT_1X77340, LSAT_1X6521 -> Mixed, incl. Set1C/COMPASS complex, and Histone H3
LSAT_4X183381, LSAT_8X2261, LSAT_7X91740, LSAT_4X103461, LSAT_5X120381, LSAT_1X3221, LSAT_4X138820, LSAT_2X81981, LSAT_1X77340, LSAT_1X6521 -> Set1C/COMPASS complex, and Histone H3
LSAT_4X183381, LSAT_8X2261, LSAT_4X103461, LSAT_4X138820, LSAT_1X77340 -> Histone-lysine N-methyltransferase Set1-like, and WD domain, G-beta repeat
LSAT_7X91160, LSAT_3X37780, LSAT_4X168780, LSAT_4X77441, LSAT_4X53101 -> Mixed, incl. L21-like superfamily, and Ribosomal protein L25
LSAT_7X82700, LSAT_5X146040, LSAT_7X27421, LSAT_4X177820, LSAT_3X54021, LSAT_1X2961, LSAT_8X78900, LsFVEL, LSAT_6X40560, LSAT_2X133321, LSAT_0X14480, LSAT_3X82901, LSAT_3X72180 -> Mixed, incl. DNA replication-dependent chromatin assembly, and HIR complex
LSAT_7X27421, LSAT_3X54021, LsFVEL, LSAT_6X40560, LSAT_0X14480 -> CAF-1 complex, and HIR complex
LSAT_7X82700, LSAT_5X146040, LSAT_4X177820, LSAT_1X2961, LSAT_8X78900, LSAT_3X72180 -> Mixed, incl. Chromatin remodeling at centromere, and H4 histone acetyltransferase activity
LSAT_9X22461, LSAT_5X20001, LSAT_4X94441, LSAT_5X46060, LSAT_1X35621, LSAT_3X62681, LSAT_1X13261, LSAT_2X107521, LSAT_0X24721, LSAT_0X7041, LSAT_8X17800, LSAT_8X17760, LSAT_5X4540, LSAT_5X101461, LSAT_0X10941 -> NAP-like superfamily, and Histone H2B
LSAT_9X22461, LSAT_4X94441, LSAT_1X13261, LSAT_0X24721, LSAT_8X17800, LSAT_5X4540, LSAT_5X101461, LSAT_0X10941 -> NAP-like superfamily, and Histone H2B
LSAT_1X35621, LSAT_3X62681, LSAT_2X107521, LSAT_0X7041, LSAT_8X17760 -> Mixed, incl. Sigma factor binding protein 1/2, and NAP-like superfamily
LSAT_9X4320, LSAT_3X35400, LSAT_8X112420, LSAT_3X67941, LSAT_1X43780 -> CID domain, and Histone methyltransferase activity (H3-K4 specific)
LSAT_8X55481, LSAT_5X167360, LSAT_4X164040, LSAT_2X35600, LSAT_3X111560, LSAT_2X90740, LSAT_6X101581, LSAT_5X34720, LSAT_0X6440, LSAT_3X49260, LSAT_7X57621, LSAT_6X32821, LSAT_4X115781, LSAT_3X36200, LSAT_3X52561, LSAT_3X140620, LSAT_1X130380, LSAT_9X112460, LSAT_9X111961, LSAT_3X107600, LSAT_3X24361, LSAT_8X123701, LSAT_7X56301, LSAT_7X76320, LSAT_8X3200, LSAT_4X147540, LSAT_4X7801, LSAT_1X42900, LSAT_6X34441, LSAT_0X27081, LSAT_3X107981, LSAT_0X31381, LSAT_7X114421, LSAT_6X86841, LSAT_9X115261, LSAT_9X116880, LSAT_4X87620, LSAT_4X87600, LSAT_4X114000, LSAT_4X180821, LSAT_4X180841, LSAT_8X161620 -> Histone deacetylation, and Methyl-CpG DNA binding
LSAT_4X164040, LSAT_2X35600, LSAT_2X90740, LSAT_5X34720, LSAT_0X6440, LSAT_3X49260, LSAT_6X32821, LSAT_4X115781, LSAT_1X130380, LSAT_9X112460, LSAT_9X111961, LSAT_3X107600, LSAT_3X24361, LSAT_7X56301, LSAT_7X76320, LSAT_4X147540, LSAT_4X7801, LSAT_6X34441, LSAT_0X31381, LSAT_7X114421, LSAT_9X115261, LSAT_4X87620, LSAT_4X87600, LSAT_4X114000, LSAT_4X180821, LSAT_4X180841, LSAT_8X161620 -> Histone deacetylation, and Pathogenesis-related homeodomain protein, PHD finger
LSAT_4X164040, LSAT_2X35600, LSAT_2X90740, LSAT_0X6440, LSAT_3X49260, LSAT_4X115781, LSAT_9X112460, LSAT_9X111961, LSAT_3X107600, LSAT_3X24361, LSAT_7X56301, LSAT_7X76320, LSAT_4X147540, LSAT_4X7801, LSAT_6X34441, LSAT_9X115261, LSAT_4X87620, LSAT_4X87600, LSAT_4X114000, LSAT_4X180841, LSAT_8X161620 -> Histone deacetylation, and Pathogenesis-related homeodomain protein, PHD finger
LSAT_4X164040, LSAT_2X35600, LSAT_2X90740, LSAT_0X6440, LSAT_9X112460, LSAT_9X111961, LSAT_3X107600, LSAT_3X24361, LSAT_7X56301, LSAT_4X147540, LSAT_6X34441, LSAT_9X115261, LSAT_4X87620, LSAT_4X87600, LSAT_4X114000, LSAT_8X161620 -> Histone deacetylation, and Pathogenesis-related homeodomain protein, PHD finger
LSAT_4X164040, LSAT_0X6440, LSAT_9X111961, LSAT_3X107600, LSAT_7X56301, LSAT_9X115261, LSAT_8X161620 -> Mixed, incl. Pathogenesis-related homeodomain protein, PHD finger, and MRG
LSAT_9X112460, LSAT_3X24361, LSAT_4X147540, LSAT_4X87620, LSAT_4X87600 -> PX domain-containing protein EREX-like, and Zn-finger in ubiquitin-hydrolases and other protein
LSAT_8X55481, LSAT_5X167360, LSAT_3X111560, LSAT_6X101581, LSAT_7X57621, LSAT_3X36200, LSAT_3X52561, LSAT_8X123701, LSAT_8X3200, LSAT_1X42900, LSAT_0X27081, LSAT_6X86841 -> Methyl-CpG DNA binding, and Domain of unknown function DUF1087
LSAT_8X55481, LSAT_5X167360, LSAT_3X111560, LSAT_1X42900, LSAT_0X27081, LSAT_6X86841 -> Methyl-CpG DNA binding, and Domain of unknown function DUF1087
LSAT_3X106460, LSAT_8X129901, LSAT_9X60521, LSAT_2X41661, LSAT_3X51901, LSAT_9X41180, LSAT_1X55221, LSAT_2X76041, LSAT_3X33341, LSAT_6X37700, LSAT_6X66121 -> Lysine degradation
LSAT_3X106460, LSAT_8X129901, LSAT_2X41661, LSAT_3X33341, LSAT_6X37700 -> Histone H3-K9 methyltransferase, plant, and Positive regulation of histone H3-K4 methylation
LSAT_5X18980, LSAT_6X50101, LSAT_8X25780, LSAT_7X56900, LSAT_4X55920, LSAT_0X33621, LSAT_5X97461, LSAT_4X47521, LSAT_8X109740, LSAT_8X147141, LSAT_7X41860, LSAT_5X3721, LSAT_3X120420, LSAT_5X96421, LSAT_1X67200, LSAT_2X7680, LSAT_2X30280, LSAT_3X52161, LSAT_6X47101, LSAT_9X39821, LSAT_9X45480, LSAT_9X41920, LSAT_8X92980, LSAT_1X12240, LSAT_2X107601, LSAT_0X4681, LSAT_4X146800, LSAT_4X146821, LSAT_1X55460, LSAT_2X105021, LSAT_4X27741, LSAT_4X27140, LSAT_2X78800, LSAT_5X127720, LSAT_8X89820, LSAT_2X3480, LSAT_3X28040, LSAT_8X127401, LSAT_5X180401, LSAT_2X85480, LSAT_7X97020, LSAT_2X98340, LSAT_3X115961, LSAT_4X48720, LSAT_3X136761, LSAT_3X136441, LSAT_7X100300, LSAT_1X59540, LSAT_0X7461 -> Mixed, incl. NuA4 histone acetyltransferase complex, and Regulation of TP53 Activity through Acetylation
LSAT_5X18980, LSAT_7X56900, LSAT_4X55920, LSAT_0X33621, LSAT_5X97461, LSAT_4X47521, LSAT_8X109740, LSAT_8X147141, LSAT_7X41860, LSAT_5X3721, LSAT_3X120420, LSAT_5X96421, LSAT_1X67200, LSAT_2X7680, LSAT_2X30280, LSAT_3X52161, LSAT_6X47101, LSAT_9X39821, LSAT_9X41920, LSAT_8X92980, LSAT_1X12240, LSAT_2X107601, LSAT_0X4681, LSAT_4X146800, LSAT_4X146821, LSAT_1X55460, LSAT_2X105021, LSAT_4X27741, LSAT_4X27140, LSAT_2X78800, LSAT_5X127720, LSAT_8X89820, LSAT_2X3480, LSAT_3X28040, LSAT_8X127401, LSAT_5X180401, LSAT_2X85480, LSAT_7X97020, LSAT_2X98340, LSAT_3X115961, LSAT_3X136441, LSAT_7X100300, LSAT_1X59540, LSAT_0X7461 -> Mixed, incl. NuA4 histone acetyltransferase complex, and Regulation of TP53 Activity through Acetylation
LSAT_5X18980, LSAT_7X56900, LSAT_4X55920, LSAT_0X33621, LSAT_5X97461, LSAT_4X47521, LSAT_8X109740, LSAT_8X147141, LSAT_7X41860, LSAT_3X120420, LSAT_5X96421, LSAT_1X67200, LSAT_2X7680, LSAT_3X52161, LSAT_6X47101, LSAT_9X41920, LSAT_8X92980, LSAT_1X12240, LSAT_2X107601, LSAT_0X4681, LSAT_4X146800, LSAT_4X146821, LSAT_1X55460, LSAT_2X105021, LSAT_4X27741, LSAT_4X27140, LSAT_2X78800, LSAT_5X127720, LSAT_8X89820, LSAT_3X28040, LSAT_8X127401, LSAT_5X180401, LSAT_2X85480, LSAT_2X98340, LSAT_3X136441, LSAT_7X100300, LSAT_1X59540, LSAT_0X7461 -> Mixed, incl. NuA4 histone acetyltransferase complex, and Histone exchange
LSAT_5X18980, LSAT_4X55920, LSAT_0X33621, LSAT_5X97461, LSAT_4X47521, LSAT_8X109740, LSAT_8X147141, LSAT_7X41860, LSAT_3X120420, LSAT_5X96421, LSAT_1X67200, LSAT_2X7680, LSAT_3X52161, LSAT_6X47101, LSAT_9X41920, LSAT_8X92980, LSAT_1X12240, LSAT_2X107601, LSAT_0X4681, LSAT_4X146800, LSAT_4X146821, LSAT_1X55460, LSAT_2X105021, LSAT_4X27741, LSAT_2X78800, LSAT_8X89820, LSAT_3X28040, LSAT_8X127401, LSAT_5X180401, LSAT_2X85480, LSAT_2X98340, LSAT_3X136441, LSAT_0X7461 -> Mixed, incl. NuA4 histone acetyltransferase complex, and Histone exchange
LSAT_4X55920, LSAT_0X33621, LSAT_5X97461, LSAT_4X47521, LSAT_8X109740, LSAT_8X147141, LSAT_7X41860, LSAT_3X120420, LSAT_5X96421, LSAT_2X7680, LSAT_3X52161, LSAT_6X47101, LSAT_9X41920, LSAT_8X92980, LSAT_1X12240, LSAT_2X107601, LSAT_4X146800, LSAT_4X146821, LSAT_1X55460, LSAT_2X105021, LSAT_4X27741, LSAT_2X78800, LSAT_3X28040, LSAT_8X127401, LSAT_2X85480, LSAT_2X98340, LSAT_3X136441, LSAT_0X7461 -> NuA4 histone acetyltransferase complex, and Histone exchange
LSAT_4X55920, LSAT_0X33621, LSAT_5X97461, LSAT_8X109740, LSAT_8X147141, LSAT_3X120420, LSAT_5X96421, LSAT_2X7680, LSAT_3X52161, LSAT_6X47101, LSAT_9X41920, LSAT_8X92980, LSAT_1X12240, LSAT_2X107601, LSAT_1X55460, LSAT_2X105021, LSAT_4X27741, LSAT_2X78800, LSAT_8X127401, LSAT_2X85480, LSAT_2X98340, LSAT_3X136441, LSAT_0X7461 -> NuA4 histone acetyltransferase complex, and Histone exchange
LSAT_0X33621, LSAT_8X109740, LSAT_2X7680, LSAT_6X47101, LSAT_9X41920, LSAT_2X107601, LSAT_1X55460, LSAT_4X27741, LSAT_8X127401, LSAT_2X98340 -> Histone exchange, and RuvB-like
LSAT_8X109740, LSAT_9X41920, LSAT_2X107601, LSAT_1X55460, LSAT_2X98340 -> RuvB-like, and Vps72/YL1, C-terminal
LSAT_4X55920, LSAT_8X147141, LSAT_3X120420, LSAT_3X52161, LSAT_8X92980, LSAT_1X12240, LSAT_2X105021, LSAT_2X85480, LSAT_3X136441, LSAT_0X7461 -> Mixed, incl. Enhancer of polycomb-like, and Histone acetyltransferase subunit NuA4
LSAT_4X55920, LSAT_3X120420, LSAT_3X52161, LSAT_1X12240, LSAT_3X136441 -> Mixed, incl. Histone acetyltransferase subunit NuA4, and Zinc phosphodiesterase ELAC protein 2-like
LSAT_5X69540, LSAT_4X83721, LSAT_3X11781, LSAT_2X15881, LSAT_4X134340, LSAT_9X113661, LSAT_9X113760, LSAT_1X112281, LSAT_1X125581, LSAT_7X61860, LSAT_9X90080, LSAT_5X52080, LSAT_1X61921, LSAT_8X33380, LSAT_2X45661, LSAT_3X113040, LSAT_2X38240, LSAT_5X175121, LSAT_5X95360, LSAT_8X12460, LSAT_6X8021, LSAT_6X42721, LSAT_6X65941, LSAT_5X43780, LSAT_4X27120, LSAT_6X116820, LSAT_8X42860, LSAT_7X11220, LSAT_2X13000, LSAT_7X4220, LSAT_5X1401, LSAT_2X98901, LSAT_4X146300, LSAT_4X55800 -> ATP-dependent chromatin remodeler activity, and Protein DEK
